Hydrolases: acting on carbon-nitrogen bonds, other than peptide bonds (EC 3.5) in the metabolic network rhea_STRR6 of Streptococcus pneumoniae (strain ATCC BAA-255 / R6)

- L-glutamine + H2O <=> NH4(+) + L-glutamate [generic compartment 1]. Genes: carA or gatD or pdxT or pyrG. EC 3.5.1.2, 6.3.4.2, 6.3.5.5, 4.3.3.6
- peptide deformylase: N-terminal N-formyl-L-methionyl-[peptide] + H2O <=> N-terminal L-methionyl-[peptide] + formate [generic compartment 1]. Genes: def. EC 3.5.1.88
- IMP cyclohydrolase: IMP + H2O <=> 5-formamido-1-(5-phospho-D-ribosyl)imidazole-4-carboxamide [generic compartment 1]. Genes: purH. EC 3.5.4.10, 2.1.2.3
- methenyltetrahydrofolate cyclohydrolase: (6R)-10-formyltetrahydrofolate + H(+) <=> (6R)-5,10-methenyltetrahydrofolate + H2O [generic compartment 1]. Genes: folD. EC 3.5.4.9
- glucosamine-6-phosphate deaminase: beta-D-fructose 6-phosphate + NH4(+) <=> alpha-D-glucosamine 6-phosphate + H2O [generic compartment 1]. Genes: nagB. EC 3.5.99.6
- GTP cyclohydrolase I: GTP + H2O <=> 7,8-dihydroneopterin 3'-triphosphate + H(+) + formate [generic compartment 1]. Genes: folE. EC 3.5.4.16
- N-acetyldiaminopimelate deacetylase: N-acetyl-(2S,6S)-2,6-diaminopimelate + H2O <=> acetate + (2S,6S)-2,6-diaminopimelate [generic compartment 1]. Genes: spr1906. EC 3.5.1.47
- agmatine deiminase: N-carbamoylputrescine + NH4(+) <=> agmatine + H2O [generic compartment 1]. Genes: aguA. EC 3.5.3.12
- dihydroorotase: (S)-dihydroorotate + H2O <=> N-carbamoyl-L-aspartate + H(+) [generic compartment 1]. Genes: pyrC. EC 3.5.2.3
